# Mitophagy - animal - Girardinichthys multiradiatus (darkedged splitfin)
KEGG pathway gmu04137
Organism: Girardinichthys multiradiatus (darkedged splitfin) (Eukaryotes > Animals > Fishes > other Teleostei)
The steps and any description are KEGG's general ones. This genome's genes are matched to them by orthology.
Class: Cellular Processes > Transport and catabolism

Mitochondria act as the energy powerhouse of the cell, and are essential for eukaryotic cells to grow and function normally. However, deleterious byproducts of oxidative phosphorylation process called reactive oxidative species (ROS) lead to mitochondrial dysfunction. If the damage is too excessive to be repaired, such mitochondria are selectively recognized and targeted for degradation by a specific mode of autophagy, termed mitophagy. The loss of the mitochondrial membrane potential can induce mitophagy, involving the kinase PINK1 and the E3 ligase Parkin. PINK1 serves as the sensor for the mitochondrial depolarization and recruits Parkin, followed by ubiquitin-dependent recruitment of mitophagy receptors. There are also several PINK1/Parkin-independent mitophagy pathways, in which a group of LIR-containing receptors are required in response to different stimuli. Mitophagy contributes to the maintenance of a healthy mitochondrial network and the prevention of programmed cell death.

Interactions and regulation (reference wiring, genes placed by orthology):
  Key: -> activation, -| inhibition, => induced expression, =| repressed expression, --- binding, -+- dissociation, ..> indirect effect, -/- lost interaction, ... state change.
  124867326 [AMFR] -> the complex of uba52/rps27a + mfn1a group (mfn1a, mfn2, rhot1b, rhot2, fkbp16, fkbp8, tomm70, 124874037 [MFN1], 124863571 [RHOT1], 124864264 [RHOT1]) (ubiquitination)
  124863178 [SMURF] group (124863178 [SMURF], 124863406 [SMURF], 124864596 [SMURF], 124864966 [SMURF], 124868225 [SMURF]) -> the complex of uba52/rps27a + mfn1a group (ubiquitination)
  traf2b/124878632 [TRAF2]/124872818 [TRAF2] -> the complex of uba52/rps27a + mfn1a group (ubiquitination)
  marchf5/marchf5l -> the complex of uba52/rps27a + mfn1a group (ubiquitination)
  ambra1b -> pink1; huwe1
  pink1 -> bcl2l1/124856329 [BCL2L1] (phosphorylation)
  bcl2l1/124856329 [BCL2L1] -| pgam5
  pgam5 -| fundc1/124861791 [FUNDC1] (dephosphorylation)
  fundc1/124861791 [FUNDC1] --- gabarapl2 group (gabarapl2, gabarapa, map1lc3a, map1lc3cl, map1lc3c, map1lc3b, zgc:92606, 124866701 [GABARAP])
  huwe1 -> the complex of uba52/rps27a + mfn1a group (ubiquitination)
  the complex of pink1 + tomm40/tomm40l/si:dkey-71l1.1 + tomm70 + tomm20a + tomm7 -> siah1; arih1; becn1
  the complex of pink1 + tomm40/tomm40l/si:dkey-71l1.1 + tomm70 + tomm20a + tomm7 -> prkn (phosphorylation)
  arih1 -> the complex of uba52/rps27a + mfn1a group (ubiquitination)
  siah1 -> the complex of uba52/rps27a + mfn1a group (ubiquitination)
  prkn -> the complex of uba52/rps27a + mfn1a group (ubiquitination)
  prkn -| mfn2
  mfn2 --- opa1
  mul1/mul2/mul3 -> the complex of uba52/rps27a + mfn1a group (ubiquitination)
  tbk1 -> sqstm1; calcoco2; optn (phosphorylation)
  calcoco2 --- gabarapl2 group
  sqstm1 --- gabarapl2 group
  optn --- gabarapl2 group
  usp8 -> prkn
  124882746 [USP15] -| mfn1a group
  mfn1a group --- tax1bp1a/tax1bp1b; sqstm1; calcoco2; optn; nbr1a
  tax1bp1a/tax1bp1b --- gabarapl2 group
  nbr1a --- gabarapl2 group
  usp30 -| mfn1a group
  csnk2a2b group (csnk2a2b, csnk2b, 124865678 [CSNK2A], 124867189 [CSNK2A], 124866282 [CSNK2B]) -| fundc1/124861791 [FUNDC1] (phosphorylation)
  src/124856497 [SRC] -| fundc1/124861791 [FUNDC1] (phosphorylation)
  ulk1a/ulk1b -> fundc1/124861791 [FUNDC1]; zgc:73226/124858748 [BNIP3]; bnip3la/bnip3lb (phosphorylation)
  bnip3la/bnip3lb --- gabarapl2 group
  zgc:73226/124858748 [BNIP3] --- gabarapl2 group
  eif2ak3 -> eif2s1b (phosphorylation)
  eif2s1b -> atf4a/124863824 [ATF4]
  atf4a/124863824 [ATF4] => prkn
  kras group (kras, mrasa, rras2, 124882413 [HRAS], 124863530 [KRAS], 124864335 [KRAS], 124862859 [RRAS2], 124864555 [RRAS2]) -> hif1aa/hif1al (indirect effect)
  hif1aa/hif1al => zgc:73226/124858748 [BNIP3]; bnip3la/bnip3lb
  mapk10 group (mapk10, mapk8a, mapk9, mapk8b) -> june/jun/124870122 [JUN] (phosphorylation)
  e2f1 => zgc:73226/124858748 [BNIP3]
  rela =| zgc:73226/124858748 [BNIP3]
  bcl2l13 --- gabarapl2 group
  fkbp16/fkbp8 --- gabarapl2 group
  mul1/mul2/mul3 --- gabarapl2 group
  samm50/samm50l --- gabarapl2 group
  124870303 [PHB2] --- gabarapl2 group
  nlrx1 --- gabarapl2 group
  mtx3/mtx2/mtx1a --- gabarapl2 group
  sp1 => bnip3la/bnip3lb
  tp53 => bnip3la/bnip3lb
  rabgef1/rabgef1l/124877551 [RABGEF1] -> rab5ab group (rab5ab, rab5aa, rab5b, 124863445 [RAB5C], 124863662 [RAB5C], 124875730 [RAB5C])
  the complex of mon1bb + ccz1 -> rab7a/si:dkey-13a21.4/124857165 [RAB7A]
  prkn -> mitfa/mitfb; tfeb; tfe3a/tfe3b (indirect effect)
  fis1 -> tbc1d15/124865069 [TBC1D17]/124862196 [TBC1D17]
  tbc1d15/124865069 [TBC1D17]/124862196 [TBC1D17] -> rab7a/si:dkey-13a21.4/124857165 [RAB7A]

Genes:
  ambra1b (124883760): activating molecule in BECN1-regulated autophagy protein 1B [K17985]
  pink1 (124877221): serine/threonine-protein kinase PINK1, mitochondrial [K05688; EC 2.7.11.1]
  tomm7 (124879678): mitochondrial import receptor subunit TOM7 homolog [K17771]
  tomm40 (124863070): mitochondrial import receptor subunit TOM40 homolog [K11518]
  si:dkey-71l1.1 (124876100): mitochondrial import receptor subunit TOM40B isoform X1 [K11518]
  tomm40l (124879267): mitochondrial import receptor subunit TOM40B [K11518]
  tomm20a (124859233): translocase of outer mitochondrial membrane 20 [K17770]
  tomm70 (124874510): mitochondrial import receptor subunit TOM70 [K17768]
  prkn (124859578): E3 ubiquitin-protein ligase parkin isoform X1 [K04556; EC 2.3.2.31]
  marchf5 (124858729): E3 ubiquitin-protein ligase MARCH5 [K10660; EC 2.3.2.27]
  marchf5l (124872676): E3 ubiquitin-protein ligase MARCHF5 [K10660; EC 2.3.2.27]
  124878632: TNF receptor-associated factor 2-like isoform X1 [K03173; EC 2.3.2.27]
  124872818: TNF receptor-associated factor 2-like [K03173; EC 2.3.2.27]
  traf2b (124872824): TNF receptor-associated factor 2 isoform X1 [K03173; EC 2.3.2.27]
  124863178: E3 ubiquitin-protein ligase SMURF2 [K04678; EC 2.3.2.26]
  124863406: E3 ubiquitin-protein ligase SMURF1 isoform X1 [K04678; EC 2.3.2.26]
  124864596: E3 ubiquitin-protein ligase SMURF1 isoform X1 [K04678; EC 2.3.2.26]
  124864966: E3 ubiquitin-protein ligase SMURF2-like [K04678; EC 2.3.2.26]
  124868225: E3 ubiquitin-protein ligase SMURF2-like isoform X1 [K04678; EC 2.3.2.26]
  124867326: E3 ubiquitin-protein ligase AMFR-like [K10636; EC 2.3.2.36]
  mul1 (124869992): mitochondrial ubiquitin ligase activator of NFKB 1 [K15688; EC 2.3.2.27]
  mul2 (124870040): mitochondrial ubiquitin ligase activator of nfkb 1-A [K15688; EC 2.3.2.27]
  mul3 (124870259): mitochondrial ubiquitin ligase activator of nfkb 1-A [K15688; EC 2.3.2.27]
  huwe1 (124866510): E3 ubiquitin-protein ligase HUWE1 [K10592; EC 2.3.2.26]
  siah1 (124877778): E3 ubiquitin-protein ligase Siah1 isoform X1 [K04506; EC 2.3.2.27]
  arih1 (124861300): E3 ubiquitin-protein ligase arih1 [K11968; EC 2.3.2.31]
  124874037: mitofusin-1-like [K21356; EC 3.6.5.-]
  mfn1a (124869300): LOW QUALITY PROTEIN: mitofusin-1 [K21356; EC 3.6.5.-]
  mfn2 (124869298): mitofusin-2 [K06030; EC 3.6.5.-]
  124863571: mitochondrial Rho GTPase 1-A isoform X1 [K07870; EC 3.6.5.-]
  124864264: mitochondrial Rho GTPase 1-A-like isoform X1 [K07870; EC 3.6.5.-]
  rhot1b (124868308): mitochondrial Rho GTPase 1b isoform X1 [K07870; EC 3.6.5.-]
  rhot2 (124875170): mitochondrial Rho GTPase 2 isoform X1 [K07871; EC 3.6.5.-]
  uba52 (124873551): ubiquitin-60S ribosomal protein L40 [K02927]
  rps27a (124859255): ubiquitin-40S ribosomal protein S27a [K02977]
  tax1bp1a (124879282): tax1-binding protein 1 homolog A isoform X1 [K21347]
  tax1bp1b (124866296): tax1-binding protein 1 homolog B isoform X1 [K21347]
  sqstm1 (124860827): sequestosome-1 isoform X1 [K14381]
  calcoco2 (124874965): calcium-binding and coiled-coil domain-containing protein 2 [K21348]
  optn (124883184): optineurin isoform X1 [K19946]
  nbr1a (124875009): NBR1 autophagy cargo receptor a isoform X1 [K17987]
  tbk1 (124883140): serine/threonine-protein kinase TBK1 [K05410; EC 2.7.11.10]
  gabarapl2 (124884058): gamma-aminobutyric acid receptor-associated protein-like 2 [K08341]
  zgc:92606 (124865646): gamma-aminobutyric acid receptor-associated protein-like 1 [K08341]
  124866701: gamma-aminobutyric acid receptor-associated protein-like 2 [K08341]
  gabarapa (124881354): GABA(A) receptor-associated protein a [K08341]
  map1lc3a (124856160): microtubule-associated proteins 1A/1B light chain 3A [K10435]
  map1lc3cl (124860640): microtubule-associated proteins 1A/1B light chain 3C [K10435]
  map1lc3c (124867996): microtubule-associated proteins 1A/1B light chain 3C [K10435]
  map1lc3b (124882211): microtubule-associated proteins 1A/1B light chain 3B [K10435]
  becn1 (124875036): beclin-1 [K08334]
  usp8 (124867282): ubiquitin carboxyl-terminal hydrolase 8 [K11839; EC 3.4.19.12]
  124882746: ubiquitin carboxyl-terminal hydrolase 15-like isoform X1 [K21343; EC 3.4.19.12]
  usp30 (124878607): ubiquitin carboxyl-terminal hydrolase 30 isoform X1 [K11851; EC 3.4.19.12]
  124856329: bcl-2-like protein 1 [K04570]
  bcl2l1 (124869175): bcl-2-like protein 1 isoform X1 [K04570]
  pgam5 (124877774): serine/threonine-protein phosphatase PGAM5, mitochondrial isoform X1 [K15637; EC 3.1.3.16]
  csnk2a2b (124856751): casein kinase II subunit alpha' isoform X1 [K03097; EC 2.7.11.1]
  124865678: casein kinase II subunit alpha [K03097; EC 2.7.11.1]
  124867189: casein kinase II subunit alpha'-like [K03097; EC 2.7.11.1]
  124866282: casein kinase II subunit beta [K03115]
  csnk2b (124879777): casein kinase II subunit beta [K03115]
  src (124870123): proto-oncogene tyrosine-protein kinase Src isoform X1 [K05704; EC 2.7.10.2]
  124856497: proto-oncogene tyrosine-protein kinase Src-like isoform X1 [K05704; EC 2.7.10.2]
  ulk1a (124878606): serine/threonine-protein kinase ULK1a isoform X1 [K21357; EC 2.7.11.1]
  ulk1b (124872559): serine/threonine-protein kinase ULK1 [K21357; EC 2.7.11.1]
  fundc1 (124870758): FUN14 domain-containing protein 1 [K17986]
  124861791: FUN14 domain-containing protein 1 isoform X1 [K17986]
  zgc:73226 (124872259): BCL2/adenovirus E1B 19 kDa protein-interacting protein 3 [K15464]
  124858748: BCL2/adenovirus E1B 19 kDa protein-interacting protein 3-like [K15464]
  bnip3la (124877688): BCL2 interacting protein 3 like a [K15465]
  bnip3lb (124872522): BCL2 interacting protein 3 like b [K15465]
  bcl2l13 (124857474): bcl-2-like protein 13 [K15485]
  fkbp16 (124859128): FKBP prolyl isomerase 16 isoform X1 [K09574; EC 5.2.1.8]
  fkbp8 (124874575): peptidyl-prolyl cis-trans isomerase FKBP8 [K09574; EC 5.2.1.8]
  samm50 (124879659): sorting and assembly machinery component 50 homolog A [K07277]
  samm50l (124882702): sorting and assembly machinery component 50 homolog B [K07277]
  124870303: prohibitin-2-like [K17081]
  nlrx1 (124883601): NLR family member X1 isoform X1 [K12653]
  mtx3 (124877326): metaxin-3 isoform X1 [K17776]
  mtx2 (124859604): metaxin-2 [K17776]
  mtx1a (124862577): metaxin-1a isoform X1 [K17776]
  eif2ak3 (124855572): eukaryotic translation initiation factor 2-alpha kinase 3 isoform X1 [K08860; EC 2.7.11.1]
  eif2s1b (124881543): eukaryotic translation initiation factor 2 subunit 1b [K03237]
  124863824: cyclic AMP-dependent transcription factor ATF-4-like [K04374]
  atf4a (124869150): cyclic AMP-dependent transcription factor ATF-4 [K04374]
  mapk10 (124872468): mitogen-activated protein kinase 10 isoform X1 [K04440; EC 2.7.11.24]
  mapk8a (124859135): mitogen-activated protein kinase 8 [K04440; EC 2.7.11.24]
  mapk9 (124860150): mitogen-activated protein kinase 9 isoform X1 [K04440; EC 2.7.11.24]
  mapk8b (124875307): mitogen-activated protein kinase 8 isoform X1 [K04440; EC 2.7.11.24]
  124870122: transcription factor AP-1 [K04448]
  june (124873148): junE proto-oncogene, AP-1 transcription factor subunit [K04448]
  jun (124873314): transcription factor AP-1 [K04448]
  rela (124880275): transcription factor p65 isoform X1 [K04735]
  124882413: GTPase HRas [K02833]
  124863530: GTPase KRas-like isoform X1 [K07827]
  124864335: GTPase KRas-like isoform X1 [K07827]
  kras (124879131): GTPase KRas isoform X1 [K07827]
  mrasa (124871430): ras-related protein M-Ras [K07831]
  124862859: ras-related protein R-Ras2-like [K07830]
  124864555: ras-related protein R-Ras2-like [K07830]
  rras2 (124866950): ras-related protein R-Ras2 [K07830]
  e2f1 (124868321): transcription factor E2F1 isoform X1 [K17454]
  hif1aa (124855803): hypoxia inducible factor 1 subunit alpha a [K08268]
  hif1al (124883782): hypoxia inducible factor 1 subunit alpha, like isoform X1 [K08268]
  sp1 (124857569): transcription factor Sp1 isoform X1 [K04684]
  tp53 (124880555): cellular tumor antigen p53 [K04451]
  foxo6b (124879510): forkhead box protein O6b [K09408]
  foxo3b (124881909): forkhead box protein O3B [K09408]
  foxo3a (124855137): forkhead box protein O3a [K09408]
  mitfa (124856337): melanocyte inducing transcription factor a isoform X1 [K09455]
  mitfb (124873344): melanocyte inducing transcription factor b isoform X1 [K09455]
  tfeb (124856937): transcription factor EB isoform X1 [K15590]
  tfe3a (124871060): transcription factor E3a [K09105]
  tfe3b (124857279): transcription factor E3b [K09105]
  rabgef1 (124876031): rab5 GDP/GTP exchange factor [K20131]
  rabgef1l (124884211): RAB guanine nucleotide exchange factor (GEF) 1, like [K20131]
  124877551: rab5 GDP/GTP exchange factor-like [K20131]
  rab5ab (124865722): RAB5A, member RAS oncogene family, b [K07887]
  rab5aa (124879818): RAB5A, member RAS oncogene family, a [K07887]
  rab5b (124871923): ras-related protein Rab-5B [K07888]
  124863445: ras-related protein Rab-5C [K07889]
  124863662: ras-related protein Rab-5C [K07889]
  124875730: ras-related protein Rab-5C-like [K07889]
  mon1bb (124856522): vacuolar fusion protein MON1 homolog B isoform X1 [K20195]
  ccz1 (124875215): vacuolar fusion protein CCZ1 homolog [K27045]
  si:dkey-13a21.4 (124856698): ras-related protein rab7 [K07897; EC 3.6.5.2]
  rab7a (124857063): ras-related protein Rab-7a [K07897; EC 3.6.5.2]
  124857165: ras-related protein rab7-like [K07897; EC 3.6.5.2]
  tbc1d15 (124877594): TBC1 domain family member 15 isoform X1 [K20168]
  124865069: TBC1 domain family member 17-like isoform X1 [K19945]
  124862196: TBC1 domain family member 17-like isoform X1 [K19945]
  fis1 (124880058): mitochondrial fission 1 protein [K17969]
  atg9b (124870095): autophagy-related protein 9B [K17907]
  atg9a (124884872): autophagy-related protein 9A [K17907]
  opa1 (124873927): dynamin-like 120 kDa protein, mitochondrial isoform X1 [K17079; EC 3.6.5.5]
  vcp (124877671): transitional endoplasmic reticulum ATPase [K13525]
  zgc:136908 (124867877): transitional endoplasmic reticulum ATPase isoform X1 [K13525]

Compounds on the reference map, across all species:
GDP; GTP

Related pathways:
  Autophagy - animal; Apoptosis
